Pinene, camphor and geraniol degradation - Burkholderia plantarii ATCC 43733
KEGG pathway bpla00907
Organism: Burkholderia plantarii ATCC 43733 (Prokaryotes > Bacteria > Betaproteobacteria > Burkholderia)
Derived from the reference map by orthology, which does not show that the pathway is active here.
Class: Metabolism > Metabolism of terpenoids and polyketides

[Reactions]
* 3-Hydroxy-3-(4-methylpent-3-en-1-yl)glutaryl-CoA => 7-Methyl-3-oxo-6-octenoyl-CoA. 3-Hydroxy-3-(4-methylpent-3-en-1-yl)glutaryl-CoA <=> 7-Methyl-3-oxo-6-octenoyl-CoA + Acetate (R08090, EC 4.1.3.4). Catalysed by hydroxymethylglutaryl-CoA lyase: bpln_1g33350, bpln_2g10840.
* 7-Methyl-3-oxo-6-octenoyl-CoA => 5-Methylhex-4-enoyl-CoA. 7-Methyl-3-oxo-6-octenoyl-CoA + CoA <=> 5-Methylhex-4-enoyl-CoA + Acetyl-CoA (R08091, EC 2.3.1.16). Catalysed by acetyl-CoA acyltransferase: bpln_1g22340, bpln_1g31340.
* (2E)-5-Methylhexa-2,4-dienoyl-CoA => 3-Hydroxy-5-methylhex-4-enoyl-CoA. (2E)-5-Methylhexa-2,4-dienoyl-CoA + H2O <=> 3-Hydroxy-5-methylhex-4-enoyl-CoA (R08093, EC 4.2.1.17). Catalysed by enoyl-CoA hydratase: bpln_1g04220.
* 5-Methyl-3-oxo-4-hexenoyl-CoA => 3-Methylcrotonyl-CoA. 5-Methyl-3-oxo-4-hexenoyl-CoA + CoA <=> 3-Methylcrotonyl-CoA + Acetyl-CoA (R08095, EC 2.3.1.16). Catalysed by acetyl-CoA acyltransferase: bpln_1g22340, bpln_1g31340.
* cis-2-Methyl-5-isopropylhexa-2,5-dienoyl-CoA => 3-Hydroxy-2,6-dimethyl-5-methylene-heptanoyl-CoA. cis-2-Methyl-5-isopropylhexa-2,5-dienoyl-CoA + H2O <=> 3-Hydroxy-2,6-dimethyl-5-methylene-heptanoyl-CoA (R06411, EC 4.2.1.17). Catalysed by enoyl-CoA hydratase: bpln_1g04220.
* trans-2-Methyl-5-isopropylhexa-2,5-dienoyl-CoA => 3-Hydroxy-2,6-dimethyl-5-methylene-heptanoyl-CoA. trans-2-Methyl-5-isopropylhexa-2,5-dienoyl-CoA + H2O <=> 3-Hydroxy-2,6-dimethyl-5-methylene-heptanoyl-CoA (R06412, EC 4.2.1.17). Catalysed by enoyl-CoA hydratase: bpln_1g04220.
